Nitrogen metabolism in Bradyrhizobium lablabi CCBAU 23086
Subsystem of EMBL GEMs Bradyrhizobium lablabi CCBAU 23086, a genome-scale metabolic model of Bradyrhizobium lablabi CCBAU 23086. It holds 17 reactions and 23 genes.
The model file names no subsystems; reactions are grouped by the subsystem or pathway that their identifiers have in BiGG, VMH, KEGG or MetaCyc, so a group may be only a fragment of its pathway.

1. Agmatine deaminase, EC 3.5.3.12
   Agmatine + H2O => H+ + Ammonium + N-Carbamoylputrescine  (cytosol)
   Genes: WP_057857948.1

2. N-carbamoylputrescine amidohydrolase
   2 H+ + 2 H2O + N-Carbamoylputrescine => Bicarbonate + Ammonium + Putrescine  (cytosol)
   Genes: WP_057859978.1

3. Cyanate aminohydrolase, EC 4.2.1.104
   Cyanate + 3 H+ + Bicarbonate => 2 CO2 + Ammonium  (cytosol)
   Genes: WP_057860114.1

4. Allantoinase, EC 3.5.2.5
   Allantoin + H2O => Allantoate + H+  (cytosol)
   Genes: WP_057858459.1 or WP_057859246.1

5. GLYCL 2, EC 2.1.2.10
   CO2 + 5,10-Methylenetetrahydrofolate + NADH + Ammonium => Glycine + NAD+ + 5,6,7,8-Tetrahydrofolate  (cytosol)
   Genes: WP_057860086.1

6. Carboxylic acid dissociation
   CO2 + H2O <=> Carbonic acid  (cytosol)
   Genes: WP_057857686.1 or WP_057861572.1

7. Nitrous oxide reductase (nadh), EC 1.7.99.6
   H+ + Nitrous oxide + NADH => H2O + NAD+ + Nitrogen  (cytosol)

8. Nitrogenase
   16 ATP + 16 H2O + 4 Ferredoxin (reduced form 4:2) + Nitrogen => 16 ADP + 6 H+ + H2 + 2 Ammonium + 16 Phosphate + 4 Ferredoxin (oxidized form 4:2)  (cytosol)
   Genes: WP_057861966.1 and WP_057861967.1 and WP_057861968.1 and WP_057861970.1 and WP_057861973.1 and WP_057861986.1 and WP_057862018.1

9. Nitrate reductase (Ubiquinol-8)
   Ubiquinol-8 [cytosol] + Nitrate [periplasm] => Ubiquinone-8 [cytosol] + H2O [periplasm] + Nitrite [periplasm]
   Genes: WP_057862226.1 and WP_057862227.1 and WP_057862228.1

10. Nitrate reductase (Menaquinol-8) (periplasm), EC 1.7.99.4
   Menaquinol 8 [cytosol] + Nitrate [periplasm] => Menaquinone 8 [cytosol] + H2O [periplasm] + Nitrite [periplasm]
   Genes: WP_057862226.1 and WP_057862227.1 and WP_057862228.1

11. Nitric oxide dioxygenase, EC 1.14.12.17
   NADH + 2 Nitric oxide + 2 O2 => H+ + NAD+ + 2 Nitrate  (cytosol)
   Genes: WP_057859347.1

12. Ferredoxin-nitrate reductase, EC 1.7.7.2
   2 H+ + Nitrate + 2 Reduced ferredoxin => H2O + Nitrite + 2 Oxidized ferredoxin  (cytosol)
   Genes: WP_057863021.1

13. Ferredoxin-Nitrite Reductase, EC 1.7.7.1
   8 H+ + Nitrite + 6 Reduced ferredoxin => 2 H2O + Ammonium + 6 Oxidized ferredoxin  (cytosol)
   Genes: WP_057859093.1

14. Nitrate reductase (Cytochrome c) periplasmic
   4 H+ [cytosol] + Nitrate [cytosol] + 2 Ferrocytochrome C [cytosol] => H2O [cytosol] + Nitrite [cytosol] + 2 H+ [periplasm] + 2 Ferricytochrome c [cytosol]

15. Nitric oxide dioxygenase, EC 1.14.12.17
   NADPH + 2 Nitric oxide + 2 O2 => H+ + NADP+ + 2 Nitrate  (cytosol)
   Genes: WP_057859347.1

16. Nitric Oxide reductase (cytochrome b) periplasmic
   Menaquinol 8 [cytosol] + 2 Nitric oxide [periplasm] => Menaquinone 8 [cytosol] + H2O [periplasm] + Nitrous oxide [periplasm]
   Genes: WP_057856234.1

17. Ureidoglycolate hydrolase, EC 3.5.3.19
   2 H+ + H2O + (-)-Ureidoglycolate => CO2 + Glyoxylate + 2 Ammonium  (cytosol)
   Genes: WP_057857633.1

Genes: WP_057857948.1, WP_057858459.1, WP_057859246.1, WP_057859978.1, WP_057860114.1, WP_057860086.1, WP_057857686.1, WP_057861572.1, WP_057863021.1, WP_057861966.1, WP_057861967.1, WP_057861968.1, WP_057861970.1, WP_057861973.1, WP_057861986.1, WP_057862018.1, WP_057862226.1, WP_057862227.1, WP_057862228.1, WP_057859347.1, WP_057859093.1, WP_057856234.1, WP_057857633.1